A KEGG organism pathway
Organism: Candidatus Rhabdochlamydia oedothoracis (Prokaryotes > Bacteria > Chlamydiota > Rhabdochlamydia)
The steps and any description are KEGG's general ones. This genome's genes are matched to them by orthology.

Genes:
  RHABOEDO_001664: Transcription-repair-coupling factor [K03723; EC 5.6.2.4]
  RHABOEDO_000870: UvrABC system protein A [K03701]
  RHABOEDO_000253: UvrABC system protein B [K03702]
  RHABOEDO_000608: UvrABC system protein C [K03703]
  RHABOEDO_000183: ATP-dependent DNA helicase PcrA [K03657; EC 5.6.2.4]
  RHABOEDO_000598: ATP-dependent DNA helicase PcrA [K03657; EC 5.6.2.4]
  RHABOEDO_001795: DNA polymerase I [K02335; EC 2.7.7.7]
  RHABOEDO_000678: DNA ligase [K01972; EC 6.5.1.2]

Name of this pathway: Nucleotide excision repair - Candidatus Rhabdochlamydia oedothoracis
KEGG pathway rhaw03420
Class: Genetic Information Processing > Replication and repair
